Gut microbiome atlas model msp_1908: Alanine, aspartate and glutamate metabolism
Organism: unclassified Clostridioides (metagenomic species pangenome msp_1908)
12 reactions.
The model file names no subsystems; reactions are grouped by the subsystem or pathway that their identifiers have in BiGG, VMH, KEGG or MetaCyc, so a group may be only a fragment of its pathway.

reaction | equation | compartment | EC | gene rule | PMID
rxn00184: L-Glutamate:NADP+ oxidoreductase (deaminating) | NADPH + NH3 + 2-Oxoglutarate + H+ → H2O + NADP + L-Glutamate | cytosol | 1.4.1.3, 1.4.1.4 | - | -
rxn00187: L-Glutamate:ammonia ligase (ADP-forming) | ATP + NH3 + L-Glutamate → ADP + Phosphate + L-Glutamine + H+ | cytosol | 6.3.1.2 | - | -
rxn00085: L-Glutamate:NADP+ oxidoreductase (transaminating) | NADPH + 2-Oxoglutarate + L-Glutamine + H+ → NADP + 2 L-Glutamate | cytosol | 1.4.1.13 | - | -
rxn00260: L-Aspartate:2-oxoglutarate aminotransferase | 2-Oxoglutarate + L-Aspartate ⇌ L-Glutamate + Oxaloacetate | cytosol | 2.6.1.1 | - | -
rxn00189: L-Glutamine amidohydrolase | H2O + L-Glutamine → NH3 + L-Glutamate | cytosol | 3.5.1.2, 3.5.1.38, 6.3.5.5 | - | -
rxn00555: L-Glutamine:D-fructose-6-phosphate aminotransferase (hexose | L-Glutamine + D-fructose-6-phosphate → L-Glutamate + D-Glucosamine phosphate | cytosol | 2.6.1.16 | - | -
rxn00342: L-Asparagine amidohydrolase | H2O + L-Asparagine → NH3 + L-Aspartate | cytosol | 3.5.1.1, 3.5.1.38 | - | -
rxn00262: L-Aspartic acid:oxygen oxidoreductase (deaminating) | H2O + O2 + L-Aspartate → NH3 + H2O2 + Oxaloacetate | cytosol | 1.4.3.2, 1.4.3.16 | - | -
rxn00279: L-Aspartate 4-carboxy-lyase | L-Aspartate + H+ → CO2 + L-Alanine | cytosol | 4.1.1.12 | - | -
rxn00272: L-Alanine:glyoxylate aminotransferase | L-Alanine + Glyoxalate ⇌ Pyruvate + Glycine | cytosol | 2.6.1.44 | - | -
rxn00278: L-Alanine:NAD+ oxidoreductase (deaminating) | NADH + NH3 + Pyruvate + H+ → H2O + NAD + L-Alanine | cytosol | 1.4.1.1 | - | -
rxn00802: N-(L-Argininosuccinate) arginie-lyase | L-Argininosuccinate → L-Arginine + Fumarate | cytosol | 4.3.2.1 | - | -